Protein biosynthesis > ribosome biogenesis > small ribosomal subunit (SSU) > SSU proteome > component RPSa
Micromonas commoda, MapMan bin assignment (PLAZA 5.0)

Identifier: 17.1.3.1.1
Parent bin: Protein biosynthesis > ribosome biogenesis > small ribosomal subunit (SSU) > SSU proteome

Genes assigned to this bin (1):
- MCO11G936
